One subsystem of Path2Models BMID000000141272, a genome-scale metabolic model of Nitrosopumilus maritimus (strain SCM1): 6 reactions and 11 genes.
The model assigns no subsystems; reactions are grouped by the KEGG pathway of their KEGG reaction, so a group may be only a fragment of its pathway. Arrows are two-way because the pipeline did not curate directions.

1. R03898, EC 4.2.1.35
   H2O + citraconate(2-) <-> D-erythro-3-methylmalate(2-)  (intracellular)
   Genes: NMAR_RS02250 or NMAR_RS02255 or leuC or leuD

2. (2R,3S)-3-methylmalate:NAD+ oxidoreductase, EC 1.1.1.85, 1.1.1.n5
   NADH(2-) + CO(2) + 2-oxobutanoate <-> D-erythro-3-methylmalate(2-) + NAD(+)  (intracellular)
   Genes: NMAR_RS05730

3. (R)-2-Methylmalate hydro-lyase, EC 4.2.1.35
   H2O + citraconate(2-) <-> D-citramalate(2-)  (intracellular)
   Genes: NMAR_RS02250 or NMAR_RS02255 or leuC or leuD

4. pyruvate:pyruvate acetaldehydetransferase (decarboxylating), EC 2.2.1.6, 4.1.3.18
   H(+) + 2 pyruvate <-> CO(2) + 2-acetyllactate  (intracellular)
   Genes: ilvN or ilvB or MetaCyc_GI3J_1102_MONOMER

5. Itaconate:CoA ligase (ADP-forming), EC 6.2.1.5
   CoA + itaconate(2-) + ATP <-> itaconyl-CoA(5-) + ADP + phosphate  (intracellular)
   Genes: NMAR_RS06015 or NMAR_RS06020

6. (2S)-2-hydroxy-2-methylbutanedioate pyruvate-lyase (acetate-forming), EC 4.1.3.22
   pyruvate + acetate <-> L-citramalate(2-)  (intracellular)
   Genes: MetaCyc_GI3J_1101_MONOMER

Subsystem: C5-Branched dibasic acid metabolism